# Teichoic acid biosynthesis - Humisphaera borealis
KEGG pathway hbs00552
Organism: Humisphaera borealis (Prokaryotes > Bacteria > Planctomycetota > Humisphaera)
Genes are placed on KEGG's reference pathway by orthology. The organism may not use every step.
Class: Metabolism > Glycan biosynthesis and metabolism

Teichoic acids (TAs) are a class of cell surface glycopolymers found in the cell wall of Gram-positive bacteria. They are anionic polymers consisting of glycerol phosphate (GroP) or ribitol phosphate (RboP) repeat units linked by phosphodiester bonds. There are two types of teichoic acids: wall teichoic acid (WTA), which is attached to peptidoglycan by a disaccharide linkage unit, and lipoteichoic acid (LTA), which is attached to the plasma membrane by the Glc-DAG anchor. The repat units of both WTA and LTA may further be modified by glycosyl residues and/or D-alanine esters, generating structural variations.

Reactions:
  di-trans,poly-cis-Undecaprenyl diphosphate => di-trans,poly-cis-Undecaprenyl phosphate. di-trans,poly-cis-Undecaprenyl diphosphate + H2O <=> di-trans,poly-cis-Undecaprenyl phosphate + Orthophosphate (R05627, EC 3.6.1.27). Catalysed by undecaprenyl-diphosphatase: IPV69_23260; undecaprenyl-diphosphatase: IPV69_17835, IPV69_22120.
  UDP-N-acetyl-D-glucosamine + di-trans,poly-cis-Undecaprenyl phosphate => N-Acetyl-alpha-D-glucosaminyl-diphospho-ditrans,octacis-undecaprenol. UDP-N-acetyl-D-glucosamine + di-trans,poly-cis-Undecaprenyl phosphate <=> N-Acetyl-alpha-D-glucosaminyl-diphospho-ditrans,octacis-undecaprenol + UMP (R12859, EC 2.7.8.33). Catalysed by UDP-GlcNAc:undecaprenyl-phosphate/decaprenyl-phosphate GlcNAc-1-phosphate transferase: IPV69_12625, IPV69_13310.
  N-Acetyl-alpha-D-glucosaminyl-diphospho-ditrans,octacis-undecaprenol + UDP-N-acetyl-D-mannosamine => N-Acetyl-beta-D-mannosaminyl-(1->4)-N-acetyl-alpha-D-glucosaminyl-diphospho-ditrans,octacis-undecaprenol. UDP-N-acetyl-D-mannosamine + N-Acetyl-alpha-D-glucosaminyl-diphospho-ditrans,octacis-undecaprenol <=> N-Acetyl-beta-D-mannosaminyl-(1->4)-N-acetyl-alpha-D-glucosaminyl-diphospho-ditrans,octacis-undecaprenol + UDP (R06129, EC 2.4.1.187). Catalysed by N-acetylglucosaminyldiphosphoundecaprenol N-acetyl-beta-D-mannosaminyltransferase: IPV69_19780.
  UDP-D-glucose + 1,2-Diacyl-sn-glycerol => beta-Glc-DAG. UDP-D-glucose + 1,2-Diacyl-sn-glycerol <=> UDP + beta-Glc-DAG (R12898, EC 2.4.1.315). Catalysed by processive 1,2-diacylglycerol beta-glucosyltransferase: IPV69_05570, IPV69_00930.
  UDP-D-glucose + beta-Glc-DAG => Glc2-DAG. UDP-D-glucose + beta-Glc-DAG <=> UDP + Glc2-DAG (R12899, EC 2.4.1.315). Catalysed by processive 1,2-diacylglycerol beta-glucosyltransferase: IPV69_05570, IPV69_00930.
